# Cytoskeleton in muscle cells - Tachysurus fulvidraco (yellow catfish)
KEGG pathway tfd04820
Organism: Tachysurus fulvidraco (yellow catfish) (Eukaryotes > Animals > Fishes > Siluriformes)
Derived from the reference map by orthology, which does not show that the pathway is active here.
Class: Cellular Processes > Cell motility

[Genes]
ampd1 (113645796): AMP deaminase 1 isoform X1 [K01490; EC 3.5.4.6]
ampd3a (113646717): AMP deaminase 3 isoform X2 [K01490; EC 3.5.4.6]
113648857: AMP deaminase 2-like isoform X1 [K01490; EC 3.5.4.6]
ampd3b (113652450): AMP deaminase 3b isoform X1 [K01490; EC 3.5.4.6]
ampd2b (113656070): AMP deaminase 2 isoform X1 [K01490; EC 3.5.4.6]
atp1a3b (113643561): sodium/potassium-transporting ATPase subunit alpha [K01539; EC 7.2.2.13]
113648762: sodium/potassium-transporting ATPase subunit alpha [K01539; EC 7.2.2.13]
113649012: sodium/potassium-transporting ATPase subunit alpha [K01539; EC 7.2.2.13]
113649014: sodium/potassium-transporting ATPase subunit alpha [K01539; EC 7.2.2.13]
113649015: sodium/potassium-transporting ATPase subunit alpha [K01539; EC 7.2.2.13]
atp1a3a (113653825): sodium/potassium-transporting ATPase subunit alpha [K01539; EC 7.2.2.13]
atp1a1b (113654455): sodium/potassium-transporting ATPase subunit alpha [K01539; EC 7.2.2.13]
atp1a2a (113662123): sodium/potassium-transporting ATPase subunit alpha [K01539; EC 7.2.2.13]
atp1b4 (113635684): protein ATP1B4 isoform X1 [K01540]
atp1b2b (113641507): sodium\/potassium-transporting ATPase subunit beta-2b isoform X1 [K01540]
atp1b1a (113643001): sodium\/potassium-transporting ATPase subunit beta-1a [K01540]
atp1b3b (113643735): sodium\/potassium-transporting ATPase subunit beta-3b [K01540]
atp1b2a (113646095): sodium\/potassium-transporting ATPase subunit beta-2a isoform X2 [K01540]
atp1b1b (113648716): sodium\/potassium-transporting ATPase subunit beta-1b [K01540]
eno1b (113642811): enolase 1/2/3 [K01689; EC 4.2.1.11]
eno2 (113647932): enolase 1/2/3 [K01689; EC 4.2.1.11]
113650870: enolase 1/2/3 [K01689; EC 4.2.1.11]
eno1a (113658257): enolase 1/2/3 [K01689; EC 4.2.1.11]
fmn2b (113634064): formin 2 [K02184]
fmn2a (113650985): formin 2 [K02184]
daam1b (113644259): dishevelled associated activator of morphogenesis [K04512]
daam1a (113649348): dishevelled associated activator of morphogenesis [K04512]
daam2 (113656920): dishevelled associated activator of morphogenesis [K04512]
thbs4b (113634658): thrombospondin-4-B [K04659]
thbs4a (113637649): thrombospondin-4a [K04659]
thbs2b (113639013): thrombospondin-2 [K04659]
thbs3a (113644797): thrombospondin-3a [K04659]
113657846: cartilage oligomeric matrix protein [K04659]
thbs2a (113660770): thrombospondin-2 isoform X1 [K04659]
thbs3b (113662764): thrombospondin-3b [K04659]
dcn (113651572): decorin [K04660]
lama2 (113643286): laminin, alpha 1/2 [K05637]
lama1 (113644816): laminin, alpha 1/2 [K05637]
actb1 (113640465): actin, cytoplasmic 1 [K05692]
actb2 (113643994): actin, cytoplasmic 2 [K05692]
vclb (113634801): vinculin b [K05700]
vcla (113636266): vinculin a isoform X2 [K05700]
fn1a (113654352): fibronectin 1a [K05717]
113637306: integrin beta-1 [K05719]
itgb1a (113644562): integrin beta-1a isoform X1 [K05719]
myl1 (113648185): myosin light chain 1 [K05738]
diaph1 (113660092): protein diaphanous homolog 1 isoform X1 [K05740]
diaph2 (113635934): protein diaphanous homolog 2 isoform X1 [K05741]
diaph3 (113658966): protein diaphanous homolog 3 isoform X1 [K05745]
tnnc1b (113658264): troponin C, slow skeletal and cardiac muscles [K05865]
sptan1 (113638645): spectrin alpha, non-erythrocytic (fodrin) [K06114]
113638809: spectrin beta, non-erythrocytic 1/4/5 [K06115]
sptbn1 (113646766): spectrin beta, non-erythrocytic 1/4/5 [K06115]
sptbn5 (113659831): spectrin beta, non-erythrocytic 1/4/5 [K06115]
113660715: spectrin beta, non-erythrocytic 1/4/5 [K06115]
sptbn4a (113662894): spectrin beta, non-erythrocytic 1/4/5 [K06115]
col1a1a (113638083): collagen, type I, alpha 1a [K06236]
col1a1b (113653604): collagen, type I, alpha 1b isoform X2 [K06236]
col1a2 (113661410): collagen alpha-2(I) chain isoform X1 [K06236]
col4a3 (113637864): collagen alpha-5(IV) chain [K06237]
col4a4 (113642551): collagen alpha-4(IV) chain [K06237]
col4a2 (113654525): collagen alpha-2(IV) chain isoform X1 [K06237]
col4a1 (113654527): collagen alpha-1(IV) chain [K06237]
col4a5 (113654714): collagen alpha-5(IV) chain isoform X1 [K06237]
col4a6 (113654755): collagen alpha-6(IV) chain isoform X1 [K06237]
113644367: collagen alpha-6(VI) chain-like [K06238]
113644368: collagen alpha-6(VI) chain-like [K06238]
col6a3 (113647316): uncharacterized protein col6a3 isoform X1 [K06238]
113656552: collagen alpha-4(VI) chain isoform X1 [K06238]
col6a2 (113658938): collagen alpha-2(VI) chain isoform X1 [K06238]
col6a1 (113658941): collagen alpha-1(VI) chain [K06238]
agrn (113658124): agrin isoform X8 [K06254]
hspg2 (113641658): basement membrane-specific heparan sulfate proteoglycan core protein isoform X1 [K06255]
113659602: syndecan-1 [K06257]
dag1 (113656480): dystroglycan 1 [K06265]
113658491: dystroglycan 1 [K06265]
tln1 (113639357): talin [K06271]
tln2b (113660025): talin [K06271]
zyx (113644466): zyxin [K06273]
itga2b (113638138): integrin alpha-IIb isoform X1 [K06476]
itga1 (113661329): integrin alpha-1 [K06480]
itga2.2 (113640787): integrin alpha-2 isoform X1 [K06481]
itga3b (113653516): integrin alpha-3b isoform X2 [K06482]
itga3a (113659221): integrin alpha-3 [K06482]
itga4 (113653117): integrin alpha-4 [K06483]
itga5 (113641741): integrin alpha-5 [K06484]
113646032: integrin alpha-6-like [K06485]
itga6a (113654602): integrin alpha-6 isoform X1 [K06485]
itga6b (113663878): integrin alpha-6b isoform X1 [K06485]
itgav (113643410): integrin alpha-V [K06487]
itgb3a (113638123): integrin beta-3a [K06493]
itgb3b (113651621): integrin beta-3b isoform X2 [K06493]
itgb4 (113648134): integrin beta-4 isoform X1 [K06525]
itga7 (125140730): integrin alpha-7 isoform X1 [K06583]
itga8 (113659163): integrin alpha-8 [K06584]
itga9 (113655311): integrin alpha-9 isoform X2 [K06585]
itga10 (113644285): integrin alpha-10 isoform X1 [K06586]
itga11a (113636680): integrin alpha-11a [K06587]
itga11b (113639143): integrin alpha-11 [K06587]
itgb5 (113654409): integrin beta-5 isoform X1 [K06588]
itgb6 (113657908): integrin beta-6 [K06589]
itgb7 (113649510): integrin beta-7 [K06590]
itgb8 (113661656): integrin beta-8 [K06591]
vcana (113637733): versican a [K06793]
fbn1 (113664003): fibrillin-1 [K06825]
nid2a (113651190): nidogen (entactin) [K06826]
nid1a (113653263): nidogen (entactin) [K06826]
113658428: desmoglein-2-like [K07597]
dsc2l (113664007): desmocollin 2 [K07601]
vimr1 (113638682): vimentin [K07606]
vim (113644191): vimentin [K07606]
viml (113655525): vimentin [K07606]
desmb (113634430): desmin [K07610]
ngs (113645598): desmin [K07610]
desma (113654597): desmin [K07610]
lmnb2 (113650931): lamin B [K07611]
lmnl3 (113654201): lamin B [K07611]
lmnb1 (113660275): lamin B [K07611]
113660276: lamin B [K07611]
bgna (113656910): biglycan a [K08118]
bgnb (113658210): biglycan b [K08118]
col9a2 (113634659): collagen alpha-2(IX) chain [K08131]
col9a3 (113651797): collagen alpha-3(IX) chain [K08131]
col9a1a (113657744): collagen, type IX, alpha 1a [K08131]
col9a1b (113660641): collagen, type IX, alpha 1b isoform X1 [K08131]
col9a1c (113660819): collagen alpha-3(IX) chain isoform X1 [K08131]
capn3a (113659539): calpain-3 isoform X3 [K08573; EC 3.4.22.54]
ank2a (113661786): ankyrin-2 [K09255]
ank3b (113649363): ankyrin-3 [K09259]
113651265: ankyrin-3 [K09259]
113640268: tropomyosin 3 [K09290]
tpm3 (113641301): tropomyosin 3 [K09290]
csrp1b (113643088): cysteine and glycine-rich protein 1b [K09377]
113649131: cysteine and glycine-rich protein 1-like [K09377]
113648412: junction plakoglobin [K10056]
jupa (113657677): junction plakoglobin [K10056]
113649257: myosin-9-like [K10352]
113649260: myosin-10 isoform X1 [K10352]
myh11a (113649267): myosin-11a isoform X1 [K10352]
113652884: myosin-9-like isoform X1 [K10352]
capza1a (113642943): F-actin-capping protein subunit alpha-1a [K10364]
capza1b (113655777): F-actin-capping protein subunit alpha-1b [K10364]
capzb (113648823): F-actin-capping protein subunit beta isoform X1 [K10365]
tmod1 (113635337): tropomodulin [K10370]
tmod4 (113644379): tropomodulin [K10370]
tmod2 (113658613): tropomodulin [K10370]
113635978: troponin I, slow skeletal muscle-like [K10371]
113652101: troponin T, slow skeletal muscle [K10372]
tnnt1 (113654117): troponin T, slow skeletal muscle [K10372]
tpm2 (113639277): tropomyosin 1 [K10373]
113646082: tropomyosin 1 [K10373]
tpm1 (113659987): tropomyosin 1 [K10373]
tpm4b (113645289): tropomyosin 4 [K10375]
tpm4a (113650800): tropomyosin 4 [K10375]
dspa (113640174): desmoplakin [K10381]
wu:fi04e12 (113662379): desmoplakin [K10381]
plecb (113644265): plectin [K10388]
pleca (113661372): plectin [K10388]
trim55a (113637275): tripartite motif-containing protein 55a [K10654]
trim101 (113641755): tripartite motif containing 101 isoform X2 [K10654]
trim55b (113657691): tripartite motif-containing protein 55b isoform X1 [K10654]
trim63a (113634443): E3 ubiquitin-protein ligase TRIM63a [K10655; EC 2.3.2.27]
trim63b (113647324): tripartite motif-containing protein 54 [K10655; EC 2.3.2.27]
113659906: troponin I, fast skeletal muscle-like [K12043]
113659907: troponin I, fast skeletal muscle-like [K12043]
113660140: troponin I, fast skeletal muscle-like [K12043]
tnnt2d (113635959): troponin T, cardiac muscle [K12045]
tnnt2b (113643110): troponin T, cardiac muscle [K12045]
tnnt2e (113645648): troponin T, cardiac muscle [K12045]
tnnt2c (113645894): troponin T, cardiac muscle [K12045]
tnnt3b (113656941): troponin T, fast skeletal muscle [K12046]
tnnt3a (113659913): troponin T, fast skeletal muscle [K12046]
acte1 (113636109): actin, alpha cardiac muscle [K12314]
113638829: actin, alpha cardiac muscle [K12314]
actc2 (113648008): actin, alpha cardiac muscle [K12314]
actc1a (113655680): actin, alpha cardiac muscle [K12314]
actc1b (113660301): actin, alpha cardiac muscle [K12314]
acta1b (113661105): actin, alpha cardiac muscle [K12314]
acta1a (113663672): actin, alpha cardiac muscle [K12314]
mybpc1 (113654061): myosin-binding protein C, slow-type [K12557]
mybpc2a (113640007): myosin-binding protein C, fast-type [K12558]
mybpc2b (113647443): myosin-binding protein C, fast-type [K12558]
sgcd (113654022): delta-sarcoglycan [K12563]
sgcg (113643381): gamma-sarcoglycan [K12564]
sgca (113653562): alpha-sarcoglycan [K12565]
sgcb (113642584): beta-sarcoglycan [K12566]
ttn.1 (113653143): titin isoform X1 [K12567; EC 2.7.11.1]
ttn.2 (113653147): titin isoform X1 [K12567; EC 2.7.11.1]
mybpc3 (113636698): myosin-binding protein C, cardiac-type [K12568]
emd (113658206): emerin [K12569]
lmna (113644328): lamin A/C [K12641]
pkp2 (113653878): plakophilin 2 [K12642]
cmlc1 (113637609): myosin light chain 4 [K12750]
113646577: myosin light chain 4 [K12750]
zgc:163073 (113653577): myosin light chain 4 [K12750]
myl4 (113662808): myosin light chain 4 [K12750]
113638669: myosin light chain 5-like [K12753]
myl7 (113645546): myosin regulatory light chain 2, atrial isoform isoform X2 [K12754]
myl9b (113642920): myosin regulatory light polypeptide 9b [K12755]
myl9a (113655192): myosin regulatory light polypeptide 9 [K12755]
mylpfa (113636033): myosin regulatory light chain 2, skeletal muscle [K12758]
mylpfb (113650628): myosin regulatory light chain 2, skeletal muscle [K12758]
elna (113652846): elastin [K14211]
fhl1a (113636151): four and a half LIM domains protein 1 [K14365]
fhl1b (113650378): four and a half LIM domains protein 1 [K14365]
fhl2b (113634409): four and a half LIM domains protein 2 [K14380]
fhl2a (113654432): four and a half LIM domains protein 2 [K14380]
sdc2 (113644005): syndecan-2 [K16336]
113644593: syndecan-2-like [K16336]
sdc3 (113661612): syndecan-3 [K16337]
sdc4 (113643077): syndecan-4 [K16338]
thbs1b (113655652): thrombospondin-1 [K16857]
113660295: thrombospondin-1 [K16857]
obscnb (113643624): obscurin isoform X1 [K17531; EC 2.7.11.1]
obscna (113647419): obscurin [K17531; EC 2.7.11.1]
myh6 (113655565): myosin-6 [K17751]
neb (113654248): nebulin [K18267]
syne1a (113650573): nesprin-1 isoform X1 [K19326]
syne1b (113659662): nesprin-1 isoform X1 [K19326]
sun2 (113657117): SUN domain-containing protein 2 [K19347]
113660552: SUN domain-containing protein 2-like [K19347]
113660554: SUN domain-containing protein 2-like isoform X1 [K19347]
sun1a (113662616): SUN domain-containing protein 1 isoform X3 [K19347]
lbr (113647144): delta(14)-sterol reductase LBR [K19532; EC 1.3.1.70]
col27a1b (113637709): collagen alpha-1(XXVII) chain B isoform X1 [K19721]
si:ch211-196i2.1 (113640077): collagen alpha-1(I) chain isoform X1 [K19721]
col5a1 (113646494): collagen alpha-1(V) chain isoform X1 [K19721]
col27a1a (113646526): collagen alpha-1(XXVII) chain A [K19721]
col5a3a (113648078): collagen, type V, alpha 3a isoform X1 [K19721]
col5a2b (113651036): collagen alpha-2(V) chain [K19721]
col11a1a (113651844): collagen, type XI, alpha 1a [K19721]
si:dkey-61l1.4 (113653229): collagen alpha-1(I) chain [K19721]
col11a2 (113653799): collagen alpha-2(XI) chain isoform X1 [K19721]
col11a1b (113655485): collagen, type XI, alpha 1b isoform X1 [K19721]
col5a2a (113656737): collagen, type V, alpha 2a [K19721]
col5a3b (113658460): collagen, type V, alpha 3b [K19721]
col24a1 (113658696): collagen alpha-1(XXIV) chain [K19721]
pdlim7 (113637480): PDZ and LIM domain protein 5/6/7 [K19867]
pdlim5b (113638364): PDZ and LIM domain protein 5/6/7 [K19867]
ldb3b (113653499): PDZ and LIM domain protein 5/6/7 [K19867]
ldb3a (113661007): PDZ and LIM domain protein 5/6/7 [K19867]
113638053: telethonin [K19879]
zmp:0000000930 (113662306): telethonin [K19879]
113634055: alpha-actinin-2 [K21073]
actn2b (113641146): alpha-actinin-2b [K21073]
actn3b (113662993): alpha-actinin-3b [K21073]
ankrd1a (113662057): ankyrin repeat domain-containing protein 1 isoform X1 [K21433]
ankrd1b (113662564): ankyrin repeat domain-containing protein 1b isoform X1 [K21433]
ankrd2 (113639866): ankyrin repeat domain-containing protein 2 isoform X1 [K21434]
syne3 (113651232): nesprin-3 [K21761]
lmod3 (113641750): leiomodin [K22030]
lmod1b (113643202): leiomodin [K22030]
lmod2b (113645543): leiomodin [K22030]
lmod1a (113655829): leiomodin [K22030]
sspn (113652409): sarcospan [K22194]
fbn3 (113651040): fibrillin-2b [K23342]
113660268: fibrillin-2 [K23342]
pdlim3a (113635515): PDZ and LIM domain protein 1/2/3/4 [K23353]
pdlim3b (113635559): PDZ and LIM domain protein 1/2/3/4 [K23353]
pdlim1 (113636312): PDZ and LIM domain protein 1/2/3/4 [K23353]
pdlim2 (113656171): PDZ and LIM domain protein 1/2/3/4 [K23353]
sptbn2 (113650967): spectrin beta, non-erythrocytic 2 [K23932]
fmnl2b (113634526): formic-like protein [K23957]
fmnl3 (113641664): formic-like protein [K23957]
fmnl1a (113652246): formic-like protein [K23957]
fmnl2a (113654195): formic-like protein [K23957]
fmnl1b (113659059): formic-like protein [K23957]
inf2 (113660282): inverted formin-2 [K23958]
snta1 (113643213): alpha-syntrophin [K24063]
sntb1 (113644586): beta-syntrophin [K24064]
sntb2 (113651916): beta-syntrophin [K24064]
113657414: synaptopodin-2 [K24066]
fhl3a (113644470): four and a half LIM domains protein 3 [K24414]
113639033: nebulin-related-anchoring protein [K24421]
mybphb (113642747): myosin-binding protein H [K24494]
myom2b (113655280): myomesin [K24495]
myom1b (113657376): myomesin [K24495]
myom1a (113657615): myomesin [K24495]
myom2a (113657699): myomesin [K24495]
myom3 (113657998): myomesin [K24495]
nebl (113640302): nebulette [K25865]
dtna (113648704): dystrobrevin alpha [K26998]
sgce (113661555): epsilon-sarcoglycan [K27061]
113635411: zeta-sarcoglycan [K27062]
xirp2a (113651220): xin actin-binding repeat-containing protein [K27381]
xirp2b (113654228): xin actin-binding repeat-containing protein [K27381]
ckmb (113642748): creatine kinase M-type [K27382; EC 2.7.3.2]
zgc:172076 (113657802): creatine kinase M-type [K27382; EC 2.7.3.2]
ckma (113662905): creatine kinase M-type [K27382; EC 2.7.3.2]
flncb (113645694): filamin-C [K27393]
113651940: filamin-C [K27393]
113637001: transmembrane protein 43 [K27488]
